# Secondary metabolism > phenolics > flavonoid biosynthesis > dihydroflavonols > flavonoid 3',5'-hydroxylase

Organism: Lupinus albus
Source: MapMan bin assignment (PLAZA 5.0)

Genes assigned to this bin (1):
- Lalb_Chr02g0150311

Identifier: 9.2.2.5.2
Parent bin: Secondary metabolism > phenolics > flavonoid biosynthesis > dihydroflavonols
